EMBL GEMs Desulfonatronum thiosulfatophilum ASO4 2: Reactions with no subsystem
Organism: Desulfonatronum thiosulfatophilum ASO4 2
15 reactions and 17 genes.

1. L-alanine dehydrogenase (ALAD_syn), EC 1.4.1.1
   H+ + Nicotinamide adenine dinucleotide - reduced + Ammonium + Pyruvate => L-Alanine + H2O + Nicotinamide adenine dinucleotide  (cytosol)
   Genes: WP_092117521.1

2. Biomass reaction (Growth)
   0.000215957 10-Formyltetrahydrofolate + 0.497466 L-Alanine + 0.000215957 S-Adenosyl-L-methionine + 0.286451 L-Arginine + 0.233442 L-Asparagine + 0.233442 L-Aspartate + 52.4155 ATP + 0.00504062 Calcium + 0.00504062 Chloride + 0.000557809 Coenzyme A + 9.68419e-05 Co2+ + 0.129292 CTP + 0.000686609 Cu2+ + 0.0886878 L-Cysteine + 0.0253397 DATP + 0.0261638 DCTP + 0.0261638 DGTP + 0.0253397 DTTP + 0.000215957 Flavin adenine dinucleotide oxidized + 0.00650293 Fe2+ + 0.00756142 Fe3+ + 0.254849 L-Glutamine + 0.254849 L-Glutamate + 0.59329 Glycine + 0.208303 GTP + 47.0666 H2O + 0.0917461 L-Histidine + 0.281354 L-Isoleucine + 0.189029 Potassium + 0.436303 L-Leucine + 0.332324 L-Lysine + 0.148832 L-Methionine + 0.00840103 Magnesium + 0.000215957 5,10-Methylenetetrahydrofolate + 0.000669178 Mn2+ + 9.68419e-05 Menaquinol 8 + 0.00177318 Nicotinamide adenine dinucleotide + 0.000432883 Nicotinamide adenine dinucleotide phosphate + 0.179414 L-Phenylalanine + 0.214074 L-Proline + 0.000215957 Pyridoxal 5'-phosphate + 0.000215957 Riboflavin + 0.208977 L-Serine + 0.004201 Sulfate + 0.000215957 5,6,7,8-Tetrahydrofolate + 0.000215957 Thiamine diphosphate + 0.245675 L-Threonine + 0.0550478 L-Tryptophan + 0.133541 L-Tyrosine + 0.0968419 Undecaprenyl-diphospho-N-acetylmuramoyl-(N-acetylglucosamine)-L-ala-D-glu-meso-2,6-diaminopimeloyl-D-ala-D-ala + 0.139553 UTP + 0.409798 L-Valine + 0.000330231 Zinc => 52.2462 ADP + 52.2462 H+ + 52.242 Phosphate + 0.749462 Diphosphate  (cytosol)

3. Alcohol dehydrogenase (propanol) (ALCD3), EC 1.1.1.202
   Nicotinamide adenine dinucleotide + 1-Propanol <=> H+ + Nicotinamide adenine dinucleotide - reduced + Propanal  (cytosol)
   Genes: WP_092117265.1 or WP_092117271.1

4. Arsenate reductase (thioredoxin) (ASR2), EC 1.20.4.4
   Arsenate + Reduced thioredoxin => Arsenite + H2O + Oxidized thioredoxin  (cytosol)
   Genes: WP_092122735.1

5. Cysteine transaminase irreversible (CYSTAi), EC 2.6.1.3
   L-Glutamate + Mercaptopyruvate => 2-Oxoglutarate + L-Cysteine  (cytosol)
   Genes: WP_092120860.1

6. SCYSSL (SCYSSL_1)
   2 Reduced glutathione + S-Sulfo-L-cysteine <=> L-Cysteine + Oxidized glutathione + H+ + Sulfite  (cytosol)

7. IMP cyclohydrolase (ICH), EC 3.5.4.10
   5-Formamido-1-(5-phospho-D-ribosyl)imidazole-4-carboxamide => H2O + IMP  (cytosol)
   Genes: WP_092117071.1

8. Acetohydroxy acid isomeroreductase (KARA1i), EC 1.1.1.86
   (S)-2-Acetolactate + H+ + Nicotinamide adenine dinucleotide phosphate - reduced => (R)-2,3-Dihydroxy-3-methylbutanoate + Nicotinamide adenine dinucleotide phosphate  (cytosol)
   Genes: WP_092118735.1

9. Phosphoglycerate kinase (PGK_1)
   3-Phospho-D-glyceroyl phosphate + ADP <=> 3-Phospho-D-glycerate + ATP  (cytosol)
   Genes: WP_092119809.1

10. Phosphoglycerate mutase (PGM_1), EC 5.4.2.12
   3-Phospho-D-glycerate <=> D-Glycerate 2-phosphate  (cytosol)
   Genes: WP_092116737.1 or WP_092117544.1

11. Acetaldehyde:ferredoxin oxidoreductase (AOR_CL)
   Acetaldehyde + H2O + Ferredoxin (oxidized form 4:2) => Acetate + 3 H+ + Ferredoxin (reduced form 4:2)  (cytosol)
   Genes: WP_092120942.1

12. Ferredoxin : nadp reductase (FRNDPR2r_1)
   H+ + Nicotinamide adenine dinucleotide - reduced + 2 Nicotinamide adenine dinucleotide phosphate + Ferredoxin (reduced form 4:2) => Nicotinamide adenine dinucleotide + 2 Nicotinamide adenine dinucleotide phosphate - reduced + Ferredoxin (oxidized form 4:2)  (cytosol)
   Genes: WP_092117913.1

13. Oxygen Independent coproporphyrinogen-III oxidase (CPPPGOAN2_1)
   2 S-Adenosyl-L-methionine + Coproporphyrinogen III + 2 Nicotinamide adenine dinucleotide phosphate - reduced + 2 Ferredoxin (oxidized form 4:2) => 2 CO2 + 2 5'-Deoxyadenosine + 2 H+ + 2 L-Methionine + 2 Nicotinamide adenine dinucleotide phosphate + Protoporphyrinogen IX + 2 Ferredoxin (reduced form 4:2)  (cytosol)
   Genes: WP_092121814.1

14. Nitrogenase (NIT1b_1)
   16 ATP + 16 H2O + 4 Ferredoxin (reduced form 4:2) + Nitrogen => 16 ADP + 6 H+ + H2 + 2 Ammonium + 16 Phosphate + 4 Ferredoxin (oxidized form 4:2)  (cytosol)
   Genes: WP_092121096.1 and WP_092121105.1 and WP_092121254.1

15. Pyruvate synthase (POR_2)
   Coenzyme A + Pyruvate + Ferredoxin (oxidized form 4:2) <=> Acetyl-CoA + CO2 + H+ + Ferredoxin (reduced form 4:2)  (cytosol)
   Genes: WP_092123294.1

Genes: WP_092117521.1, WP_092117265.1, WP_092117271.1, WP_092120942.1, WP_092122735.1, WP_092121814.1, WP_092120860.1, WP_092117913.1, WP_092117071.1, WP_092118735.1, WP_092121096.1, WP_092121105.1, WP_092121254.1, WP_092119809.1, WP_092116737.1, WP_092117544.1, WP_092123294.1